Organism: Saccharomyces cerevisiae S288C
Source: YeastCyc 27.5
This pathway was predicted computationally in this organism.

Reactions in order:
1. S-adenosyl-L-methionine + guanine37 in tRNAPhe => an N1-methylguanine37 in tRNAPhe + S-adenosyl-L-homocysteine + H+ (EC 2.1.1.228)
   enzyme: tRNAPhe (guanine37-N1)-methyltransferase, encoded by TRM5 (YHR070W); evidence: experimental, PMID 11226173, 17652090
2. S-adenosyl-L-methionine + an N1-methylguanine37 in tRNAPhe + pyruvate => 4-demethylwyosine37 in tRNAPhe + L-methionine + 5'-deoxyadenosine + CO2 + H2O (EC 4.1.3.44)
   enzyme: tRNA-4-demethylwyosine synthase, encoded by TYW1 (YPL207W); cofactors: a [4Fe-4S] iron-sulfur cluster; evidence: experimental, PMID 16642040
3. S-adenosyl-L-methionine + 4-demethylwyosine37 in tRNAPhe => S-methyl-5'-thioadenosine + 7-[(3S)-3-amino-3-carboxypropyl]-4-demethylwyosine37 in tRNAPhe + H+ (EC 2.5.1.114)
   enzyme: tRNA 4-demethylwyosine α-amino-α-carboxypropyltransferase, encoded by TYW2 (YML005W); evidence: experimental, PMID 16005430
4. S-adenosyl-L-methionine + 7-[(3S)-3-amino-3-carboxypropyl]-4-demethylwyosine37 in tRNAPhe => S-adenosyl-L-homocysteine + 7-[(3S)-(3-amino-3-carboxypropyl)]-wyosine37 in tRNAPhe + H+ (EC 2.1.1.282)
   enzyme: tRNAPhe[7-[(3S)-(3-amino-3-carboxypropyl)-4-demethyl]wyosine-N4]-methyltransferase, encoded by TYW3 (YGL050W); evidence: experimental, PMID 16642040
5. S-adenosyl-L-methionine + 7-[(3S)-(3-amino-3-carboxypropyl)]-wyosine37 in tRNAPhe => 7-[(3S)-4-methoxy-(3-amino-3-carboxypropyl)]-wyosine37 in tRNAPhe + S-adenosyl-L-homocysteine (EC 2.1.1.290)
   enzyme: 7-(3-amino-3-carboxypropyl)-wyosine methyltransferase, encoded by TYW4 (YOL141W); evidence: experimental, PMID 16642040, 19287006
6. S-adenosyl-L-methionine + 7-[(3S)-4-methoxy-(3-amino-3-carboxypropyl)]-wyosine37 in tRNAPhe + CO2 => S-adenosyl-L-homocysteine + wybutosine37 in tRNAPhe + 2 H+ (EC 2.3.1.231)
   enzyme: 7-(3-amino-3-methylcarboxypropyl)-wyosine carboxycarbonylase, encoded by TYW4 (YOL141W); evidence: experimental, PMID 16642040, 19287006

Genes (5): TRM5, TYW1, TRM12, TYW3, PPM2

This is the pathway wybutosine biosynthesis

Identifier: PWY-7283
Pathway class: Nucleic Acid Processing
Sub-pathways: 7-(3-amino-3-carboxypropyl)-wyosine biosynthesis
Evidence: computational
